DUMP biosynthesis in Flavobacterium limicola

Class: Pyrimidine metabolism. Proteins placed by automatic annotation (unreviewed entries).

Sub-pathway: dUMP from dCTP (dUTP route)
Step 2 of 2: dUTP diphosphatase (EC 3.6.1.23). Genes: dut (BC952_0495, A0A495S4Y5)
  dUTP + H2O = dUMP + diphosphate + H(+) [RHEA:10248]
